Glycine cleavage in Propioniciclava coleopterorum HDW11

Genome GCF_011393335.1 (Actinomycetota); 4 of 5 orthologous groups present.

- GcvP1, Glycine cleavage system protein P (pyridoxal-binding), N-terminal domain (COG0403; EC 1.4.4.2): G7070_RS15725 (WP_166234521.1, 947 aa)
  N(6)-[(R)-lipoyl]-L-lysyl-[glycine-cleavage complex H protein] + glycine + H(+) = N(6)-[(R)-S(8)-aminomethyldihydrolipoyl]-L-lysyl-[glycine-cleavage complex H protein] + CO2
- GcvP2, Glycine cleavage system protein P (pyridoxal-binding), C-terminal domain (COG1003; EC 1.4.4.2): G7070_RS15725 (WP_166234521.1, 947 aa)
  N(6)-[(R)-lipoyl]-L-lysyl-[glycine-cleavage complex H protein] + glycine + H(+) = N(6)-[(R)-S(8)-aminomethyldihydrolipoyl]-L-lysyl-[glycine-cleavage complex H protein] + CO2
- GcvH, Glycine cleavage system protein H (lipoate-binding) (COG0509): G7070_RS15700 (WP_246227162.1, 126 aa)
- Lpd, Dihydrolipoyl dehydrogenase (COG1249; EC 1.8.1.4): G7070_RS01720 (WP_051215021.1, 440 aa), G7070_RS02435 (WP_166231702.1, 474 aa), G7070_RS09740 (WP_166233573.1, 473 aa), G7070_RS15950 (WP_166234555.1, 466 aa)
  N(6)-[(R)-dihydrolipoyl]-L-lysyl-[protein] + NAD(+) = N(6)-[(R)-lipoyl]-L-lysyl-[protein] + NADH + H(+)
Not found in this genome: GcvT (COG0404)
